Putrescine biosynthesis via agmatine pathway in Metapseudomonas resinovorans NBRC 106553

Class: Amine and polyamine biosynthesis. Proteins placed by automatic annotation (unreviewed entries).

Sub-pathway: N-carbamoylputrescine from agmatine
Step 1 of 1: agmatine deiminase (EC 3.5.3.12). Genes: aguA (PCA10_02240, S6AQ98)
  agmatine + H2O = N-carbamoylputrescine + NH4(+) [RHEA:18037]
